Peptidoglycan recycling in Sphingomonas oleivorans

Class: Cell wall biogenesis. Proteins placed by automatic annotation (unreviewed entries).

Member: anhydro-N-acetylmuramic acid kinase (EC 2.7.1.170). Genes: anmK (CLG96_16135, A0A2T5FUL5), anmK (CLG96_13820, A0A2T5FWM9)
  1,6-anhydro-N-acetyl-beta-muramate + ATP + H2O = N-acetyl-D-muramate 6-phosphate + ADP + H(+) [RHEA:24952]
